A KEGG organism pathway
Organism: Piscinibacterium candidicorallinum (Prokaryotes > Bacteria > Betaproteobacteria > Piscinibacterium)
Derived from the reference map by orthology, which does not show that the pathway is active here.
Only part of this genome's gene assignments is listed here.

[Reactions]
* L-Alanine <=> D-Alanine (R00401, EC 5.1.1.1). Catalysed by alanine racemase: alr (ACMDW7_07920).
* D-Glutamate => UDP-N-acetylmuramoyl-L-alanyl-D-glutamate. ATP + UDP-N-acetylmuramoyl-L-alanine + D-Glutamate <=> ADP + Orthophosphate + UDP-N-acetylmuramoyl-L-alanyl-D-glutamate (R02783, EC 6.3.2.9). Catalysed by UDP-N-acetylmuramoylalanine--D-glutamate ligase: murD (ACMDW7_03830).
* LL-2,6-Diaminoheptanedioate <=> meso-2,6-Diaminoheptanedioate (R02735, EC 5.1.1.7). Catalysed by diaminopimelate epimerase: dapF (ACMDW7_01925).
* meso-2,6-Diaminoheptanedioate => L-Lysine. meso-2,6-Diaminoheptanedioate <=> L-Lysine + CO2 (R00451, EC 4.1.1.20). Catalysed by diaminopimelate decarboxylase: lysA (ACMDW7_15950).

The pathway described above: D-Amino acid metabolism - Piscinibacterium candidicorallinum
KEGG pathway pcaz00470
Class: Metabolism > Metabolism of other amino acids
